EMBL GEMs Halioglobus japonicus NBRC 107739: Folate biosynthesis
Organism: Halioglobus japonicus NBRC 107739
3 reactions and 2 genes.
The model file names no subsystems; reactions are grouped by the subsystem or pathway that their identifiers have in BiGG, VMH, KEGG or MetaCyc, so a group may be only a fragment of its pathway.

reaction | equation | compartment | EC | gene rule | PMID
DHNPA_1: Dihydroneopterin aldolase | Dihydroneopterin => Glycolaldehyde + 2 Amino 4 hydroxy 6 hydroxymethyl 7 8 dihydropteridine | cytosol | - | - | -
DHPS: Dihydropteroate synthase | 4-Aminobenzoate + 2 Amino 4 hydroxy 6 hydroxymethyl 7 8 dihydropteridine => Dihydropteroate + H2O | cytosol | - | WP_084200902.1 | -
PABB | Chorismate + Ammonium => 4-amino-4-deoxychorismate + H2O | cytosol | 2.6.1.85 | WP_084199759.1 | -

Genes: WP_084200902.1, WP_084199759.1